Upstream protein: Wrn
Organism: Rattus norvegicus (translated from human by orthology)
Modification: phosphorylation
Evidence: text mining, prediction, high-throughput screens or automatic expansion of pathway diagrams; not curated as such by hand; the effect may be indirect

Proteins and sites reported downstream:
- Prkce: Ser729 [REACH; PMID 19966859]